RHOV GTPase cycle

Organism: Drosophila melanogaster
Source: Reactome R-DME-9013424

Inferred computationally, by protein orthology, from the curated human pathway; names of forms and residue numbers follow that pathway's proteins.

Evidence (PubMed): 21686277, 24388711, 33195688, 26555387, 18351666, 31956375, 33767988, 17761159, 29189096, 27707839, 25354898, 20405038

Part of: RHO GTPase cycle

Steps in order:

Step 1: RHOV binds GTP
Equation: RHOV:GDP [plasma membrane] + GTP [cytosol] → GDP [cytosol] + RHOV:GTP [plasma membrane]
Where:
  RHOV:GDP = complex of RhoU, GDP
  RHOV:GTP = complex of RhoU, GTP
Evidence (PubMed): 22339630, 9778532
Next: step 2

Step 2: RHOV binds effectors at the plasma membrane
Equation: RHOV effectors [cytosol] + RHOV:GTP [plasma membrane] → RHOV:GTP:RHOV effectors [plasma membrane]
Where:
  RHOV effectors = any of PAK1 dimer, PAK2 dimer, PAK6 (mbt), Homologues of ARHGAP12, RtGEF(1-803), Cp110, CDC42, CEP97, Chc(2-1675), DLG5, shot, EPHA2, Git, MAP3K11 (slpr), Q9VPU1(1-377), Q9VPU1(1-380), PAK4 (mbt), par-6, Pi3K21B(1-724), POSH, SPTAN1 (alpha-Spec), beta-Spec(1-2364), Tm1(2-285), Homologues of TPM4, Txl, faf, Vang, WDR6 (CG33172)
  PAK1 dimer = complex of 2 Homologues of PAK1
  Homologues of PAK1 = any of PAK1 (Pak3), PAK1
  PAK2 dimer = complex of 2 Homologues of PAK2
  Homologues of PAK2 = any of PAK2 (Pak3), PAK2
  Homologues of ARHGAP12 = any of RhoGAP18B(1-846), RhoGAP16F(1-846)
  Homologues of TPM4 = any of Tm2(2-248), Tm1(2-248)
  RHOV:GTP:RHOV effectors = complex of RHOV effectors, RHOV:GTP
Evidence (PubMed): 31871319, 17355222, 9778532, 22339630, 14521508

Participating genes (28): CG33172, Cdc42, Cep97, Chc, Cp110, Dlg5, Eph, Git, POSH, Pak, Pak3, Pi3K21B, Q9VPU1, RhoGAP16F, RhoGAP18B, RhoU, RtGEF, Tm1, Tm2, Txl, Vang, alpha-Spec, beta-Spec, faf, mbt, par-6, shot, slpr